RNA processing > pre-RNA splicing
Lotus japonicus, MapMan bin assignment (MapMan store resource 543)

Identifier: 16.1
Parent bin: RNA processing
Child terms with annotated genes: RNA processing > pre-RNA splicing > U2-type-intron-specific major spliceosome (83); RNA processing > pre-RNA splicing > U12-type-intron-specific minor spliceosome (8); RNA processing > pre-RNA splicing > spliceosome-associated non-snRNP MOS4-associated complex (MAC) (22); RNA processing > pre-RNA splicing > spliceosome-associated non-snRNP factor activities (30); RNA processing > pre-RNA splicing > spliceosome assembly and disassembly (17); RNA processing > pre-RNA splicing > intron-lariat-RNA degrading (1)

RNA processing > pre-RNA splicing > U2-type-intron-specific major spliceosome (83):
lotjagi3g1v0227500, lotjagi3g1v0248200, lotjagi4g1v0086400, lotjagi3g1v0421600, lotjagi5g1v0366500, lotjagi3g1v0481000, lotjagi2g1v0083000, lotjagi6g1v0162200, lotjagi5g1v0165600, lotjagi4g1v0302200_lc, lotjagi6g1v0335000, lotjagi4g1v0148600, lotjagi1g1v0035700_lc, lotjagi1g1v0747900, lotjagi4g1v0383300, lotjagi5g1v0358200, lotjagi1g1v0508100_lc, lotjagi3g1v0552600, lotjagi4g1v0001700, lotjagi6g1v0333800, lotjagi4g1v0301200, lotjagi5g1v0029600, lotjagi6g1v0351100, lotjagi3g1v0544900, lotjagi4g1v0259200,
lotjagi1g1v0450500, lotjagi3g1v0336100_lc, lotjagi1g1v0507900_lc, lotjagi3g1v0526200, lotjagi1g1v0200100, lotjagi4g1v0388700, lotjagi1g1v0764200, lotjagi1g1v0283800, lotjagi6g1v0010700, lotjagi1g1v0508000, lotjagi5g1v0035800, lotjagi6g1v0321900, lotjagi5g1v0135200, lotjagi3g1v0474900, lotjagi4g1v0229400, lotjagi1g1v0728800, lotjagi1g1v0704400, lotjagi3g1v0075400, lotjagi1g1v0598200, lotjagi3g1v0443200, lotjagi3g1v0412300, lotjagi3g1v0094900, lotjagi1g1v0646800, lotjagi3g1v0253500, lotjagi1g1v0395800,
lotjagi2g1v0388200, lotjagi4g1v0282200, lotjagi4g1v0025100, lotjagi5g1v0330300, lotjagi4g1v0458800, lotjagi1g1v0680100, lotjagi3g1v0183300, lotjagi6g1v0123000, lotjagi1g1v0601900, lotjagi4g1v0116300, lotjagi1g1v0744200_lc, lotjagi5g1v0251400, lotjagi2g1v0319900, lotjagi2g1v0011500, lotjagi1g1v0765900, lotjagi6g1v0223000, lotjagi3g1v0025200, lotjagi5g1v0359600, lotjagi1g1v0730200, lotjagi5g1v0238500, lotjagi4g1v0053200_lc, lotjagi2g1v0132800, lotjagi1g1v0111500, lotjagi1g1v0618800, lotjagi3g1v0172600,
lotjagi3g1v0008200, lotjagi5g1v0320000, lotjagi3g1v0336200, lotjagi1g1v0487100, lotjagi4g1v0405100, lotjagi5g1v0261800, lotjagi1g1v0051400, lotjagi4g1v0349000

RNA processing > pre-RNA splicing > U12-type-intron-specific minor spliceosome (8):
- lotjagi1g1v0041100
- lotjagi1g1v0548900
- lotjagi1g1v0639800
- lotjagi1g1v0701000
- lotjagi3g1v0098700
- lotjagi3g1v0110600
- lotjagi3g1v0526300
- lotjagi5g1v0232900

RNA processing > pre-RNA splicing > spliceosome-associated non-snRNP MOS4-associated complex (MAC) (22):
- lotjagi1g1v0041400
- lotjagi1g1v0275500
- lotjagi1g1v0392200
- lotjagi1g1v0723300
- lotjagi1g1v0784800
- lotjagi2g1v0021800
- lotjagi2g1v0024500
- lotjagi3g1v0043900
- lotjagi3g1v0383500
- lotjagi3g1v0529900
- lotjagi3g1v0549500
- lotjagi4g1v0203400
- lotjagi4g1v0371200
- lotjagi4g1v0462000
- lotjagi5g1v0049100
- lotjagi5g1v0161000
- lotjagi5g1v0208700
- lotjagi5g1v0348600
- lotjagi6g1v0008600
- lotjagi6g1v0192500
- lotjagi6g1v0250800
- lotjagi6g1v0338100

RNA processing > pre-RNA splicing > spliceosome-associated non-snRNP factor activities (30):
lotjagi1g1v0090800, lotjagi1g1v0210600, lotjagi1g1v0281000, lotjagi1g1v0290400, lotjagi1g1v0368600, lotjagi1g1v0505100, lotjagi1g1v0695900, lotjagi1g1v0765000, lotjagi1g1v0794800, lotjagi2g1v0134500, lotjagi2g1v0260300, lotjagi2g1v0377100_lc, lotjagi3g1v0376100, lotjagi3g1v0399000, lotjagi4g1v0164400, lotjagi4g1v0347700, lotjagi5g1v0067000, lotjagi5g1v0113400, lotjagi5g1v0113800, lotjagi5g1v0190800, lotjagi5g1v0224900, lotjagi5g1v0227400, lotjagi5g1v0293300, lotjagi5g1v0304500, lotjagi5g1v0341000,
lotjagi5g1v0341900, lotjagi6g1v0035600, lotjagi6g1v0134100, lotjagi6g1v0190000, lotjagi6g1v0220600

RNA processing > pre-RNA splicing > spliceosome assembly and disassembly (17):
- lotjagi1g1v0079500
- lotjagi1g1v0188900
- lotjagi1g1v0384400
- lotjagi1g1v0427300
- lotjagi1g1v0467600
- lotjagi1g1v0718000
- lotjagi1g1v0757600
- lotjagi3g1v0022300
- lotjagi3g1v0141500
- lotjagi3g1v0291100
- lotjagi3g1v0357800
- lotjagi5g1v0242600
- lotjagi5g1v0347000_lc
- lotjagi5g1v0363000
- lotjagi6g1v0013100
- lotjagi6g1v0036100_lc
- lotjagi6g1v0196200

RNA processing > pre-RNA splicing > intron-lariat-RNA degrading (1):
lotjagi1g1v0375600
